suberin monomers biosynthesis

Organism: Daucus carota subsp. Sativus
Source: CarrotCyc enzyme list, placed on PMN pathways by enzyme name (computationally predicted pathway/genome database)

Steps:
1. L-phenylalanine => trans-cinnamate + ammonium (EC 4.3.1.25, 4.3.1.24; PHENYLALANINE-AMMONIA-LYASE-RXN)
   enzyme: phenylalanine ammonia-lyase, encoded by DCAR_017697, DCAR_020833, DCAR_014989
2. H+ + trans-cinnamate + dioxygen + NADPH => H2O + NADP+ + 4-coumarate (EC 1.14.13.11; TRANS-CINNAMATE-4-MONOOXYGENASE-RXN)
   enzyme: cinnamate 4-hydroxylase, encoded by DCAR_027611, DCAR_018641
3. H+ + 4-coumarate + NADPH + dioxygen => trans-caffeate + H2O + NADP+ (EC 1.14.14.96; RXN-1103)
   no enzyme is linked to this step in the database
4. trans-caffeate + coenzyme A + ATP => (E)-caffeoyl-CoA + AMP + diphosphate (EC 6.2.1.12; RXN-1126)
   no enzyme is linked to this step in the database
5. S-adenosyl-L-methionine + (E)-caffeoyl-CoA => H+ + feruloyl-CoA + S-adenosyl-L-homocysteine (EC 2.1.1.104; CAFFEOYL-COA-O-METHYLTRANSFERASE-RXN)
   enzyme: caffeoyl-CoA O-methyltransferase, encoded by DCAR_018953, DCAR_012003, DCAR_029073, DCAR_030286, DCAR_001630, DCAR_020094, DCAR_020095, DCAR_012004, DCAR_030287, DCAR_016701
6. S-adenosyl-L-methionine + trans-caffeate => H+ + ferulate + S-adenosyl-L-homocysteine (EC 2.1.1.68; RXN-1104)
   enzyme: caffeate O-methyltransferase, encoded by DCAR_012003, DCAR_012004, DCAR_010571
   follows step 3
7. ferulate + ATP + coenzyme A => feruloyl-CoA + AMP + diphosphate (EC 6.2.1.34; 6.2.1.34-RXN)
   no enzyme is linked to this step in the database
8. feruloyl-CoA + tyramine => H+ + N-feruloyltyramine + coenzyme A (EC 2.3.1.110; TYRAMINE-N-FERULOYLTRANSFERASE-RXN)
   no enzyme is linked to this step in the database
   follows step 5
9. oleoyl-CoA + H2O => H+ + oleate + coenzyme A (EC 3.1.2.2; RXN-9666)
   no enzyme is linked to this step in the database
10. oleate + dioxygen + a reduced [NADPH-hemoprotein reductase] => 18-hydroxyoleate + an oxidized [NADPH-hemoprotein reductase] + H2O (EC 1.14.14.80; RXN-16400)
   no enzyme is linked to this step in the database
11. 18-hydroxyoleate + NADP+ => 18-oxo-oleate + NADPH + H+ (EC 1.1.1; RXN-16416)
   enzyme: 18-hydroxyoleate dehydrogenase, encoded by DCAR_008428, DCAR_006200, DCAR_007622, DCAR_014603, DCAR_016159, DCAR_018148, DCAR_026384, DCAR_022705, DCAR_022706, DCAR_031303, DCAR_018146
12. 18-oxo-oleate + NADP+ + H2O => α,ω-9Z-octadecenedioate + NADPH + 2 H+ (EC 1.2.1; RXN-16417)
   no enzyme is linked to this step in the database
13. α,ω-9Z-octadecenedioate + coenzyme A + ATP => ω-carboxy-(9Z)-octadec-9-enoyl-CoA + diphosphate + AMP (EC 6.2.1.3; RXN-16418)
   no enzyme is linked to this step in the database
14. palmitoyl-CoA + H2O => H+ + palmitate + coenzyme A (EC 3.1.2.2; PALMITOYL-COA-HYDROLASE-RXN)
   enzyme: palmitoyl-CoA thioesterase, encoded by DCAR_005445, DCAR_006927, DCAR_014005, DCAR_015970, DCAR_012707, DCAR_025188
15. palmitate + dioxygen + a reduced [NADPH-hemoprotein reductase] => 16-hydroxypalmitate + an oxidized [NADPH-hemoprotein reductase] + H2O (EC 1.14.14.80; RXN-16398)
   no enzyme is linked to this step in the database
16. 16-hydroxypalmitate + coenzyme A + ATP => 16-hydroxypalmitoyl-CoA + diphosphate + AMP (EC 6.2.1.3; RXN-16389)
   no enzyme is linked to this step in the database
17. docosanoyl-CoA + NADPH + dioxygen + H+ => 22-hydroxy-docosanoyl-CoA + NADP+ + H2O (EC 1.14.13; RXN-12155)
   no enzyme is linked to this step in the database
18. 22-hydroxy-docosanoyl-CoA + NADP+ => 22-oxo-docosanoyl-CoA + NADPH + H+ (EC 1.1.1; RXN-12156)
   no enzyme is linked to this step in the database
19. 22-oxo-docosanoyl-CoA + NADP+ + H2O => 22-carboxy-docosanoyl-CoA + NADPH + 2 H+ (EC 1.2.1; RXN-12157)
   no enzyme is linked to this step in the database

Genes (33): DCAR_017697, DCAR_020833, DCAR_014989, DCAR_027611, DCAR_018641, DCAR_018953, DCAR_012003, DCAR_029073, DCAR_030286, DCAR_001630, DCAR_020094, DCAR_020095, DCAR_012004, DCAR_030287, DCAR_016701, DCAR_010571, DCAR_008428, DCAR_006200, DCAR_007622, DCAR_014603, DCAR_016159, DCAR_018148, DCAR_026384, DCAR_022705, DCAR_022706, DCAR_031303, DCAR_018146, DCAR_005445, DCAR_006927, DCAR_014005, DCAR_015970, DCAR_012707, DCAR_025188

Identifier: PWY-1121
Pathway class: Metabolic Clusters; Plant Cell Structures
Linked pathways: docosanoyl-CoA -> very long chain fatty acid biosynthesis; palmitoyl-CoA -> palmitate biosynthesis II (bacteria and plants); oleoyl-CoA -> oleate biosynthesis I (plants); L-phenylalanine -> L-phenylalanine biosynthesis II
Evidence in the reference record: experimental
References: PMID 19525321

Summary (from the reference record of this pathway):
Suberin is a polymeric plant cell wall constituent mainly found in the epidermal tissues of underground plant parts. Suberin consists of two domains, a polyaromatic and a polyaliphatic domain. The polyaromatics are predominately located within the primary cell wall, and the polyaliphatics are located between the primary cell wall and the plasmalemma. The two domains are supposed to be cross-linked. The exact qualitative and quantitative composition of suberin monomers varies in different species. The major monomers found in the potato tuber polyaliphatics are ω-hydroxyacids (mainly 18-hydroxyoleate) and α,ω-diacids (mainly octadecenedioate). The monomers of the polyaromatics are hydroxycinnamic acids and derivatives. N-feruloyltyramine is a major aromatic monomer found in suberized potato tubers. In addition to the aromatics and aliphatics components, glycerol has been reported a major suberin component in potato. The role of glycerol is proposed to interlink aliphatic monomers, and possibly also to link polyaliphatics to polyaromatics, during suberin polymer assembly. The polymerization step of aromatic monomers has been shown to involve a peroxidase reaction. Note that the biosynthesis of suberin aliphatic monomers shares the same upstream reactions with cutin biosynthesis, and the biosynthesis of aromatics shares the same upstream reactions with lignin biosynthesis. Although both suberin and cutin contain aliphatic monomers, suberin differs from cutin by the chain length of aliphatic monomers, which can range from C16 to C32. The pathway depicted here represents the biosynthesis of the major suberin monomers, namely 18-hydroxyoleate, octadecenedioate, and N-feruloyltyramine, characterized in potato, as well as very long chain aliphatic monomers found in many plants.
